D-Amino acid metabolism - Veillonella rogosae
KEGG pathway vrg00470
Organism: Veillonella rogosae (Prokaryotes > Bacteria > other Bacillota > Veillonella)
Derived from the reference map by orthology, which does not show that the pathway is active here.
Class: Metabolism > Metabolism of other amino acids

## Reactions
D-Ornithine <=> 5-Amino-2-oxopentanoic acid. D-Ornithine + 2-Oxo acid <=> 5-Amino-2-oxopentanoic acid + D-Amino acid (R02459, EC 2.6.1.21). Catalysed by D-alanine transaminase: OKW85_02220.
D-Arginine <=> 5-Guanidino-2-oxopentanoate. D-Arginine + 2-Oxo acid <=> 5-Guanidino-2-oxopentanoate + D-Amino acid (R02924, EC 2.6.1.21). Catalysed by D-alanine transaminase: OKW85_02220.
L-Arginine <=> D-Arginine (R00567, EC 5.1.1.10). Catalysed by amino-acid racemase: OKW85_01570.
L-Alanine <=> D-Alanine (R00401, EC 5.1.1.1). Catalysed by alanine racemase: alr (OKW85_01345).
D-Alanine <=> Pyruvate. D-Alanine + 2-Oxoglutarate <=> Pyruvate + D-Glutamate (R01148, EC 2.6.1.21). Catalysed by D-alanine transaminase: OKW85_02220.
D-Alanine => D-Alanyl-D-alanine. ATP + 2 D-Alanine <=> ADP + Orthophosphate + D-Alanyl-D-alanine (R01150, EC 6.3.2.4). Catalysed by D-alanine-D-alanine ligase: OKW85_03895.
D-Alanine <=> Pyruvate. D-Amino acid + Pyruvate <=> 2-Oxo acid + D-Alanine (R01344, EC 2.6.1.21). Catalysed by D-alanine transaminase: OKW85_02220.
L-Glutamine <=> D-Glutamine (R00579, EC 5.1.1.10). Catalysed by amino-acid racemase: OKW85_01570.
D-Glutamate => UDP-N-acetylmuramoyl-L-alanyl-D-glutamate. ATP + UDP-N-acetylmuramoyl-L-alanine + D-Glutamate <=> ADP + Orthophosphate + UDP-N-acetylmuramoyl-L-alanyl-D-glutamate (R02783, EC 6.3.2.9). Catalysed by UDP-N-acetylmuramoylalanine--D-glutamate ligase: murD (OKW85_03880).
L-Glutamate <=> D-Glutamate (R00260, EC 5.1.1.3). Catalysed by glutamate racemase: murI (OKW85_02265).
L-Serine <=> D-Serine (R00589, EC 5.1.1.10). Catalysed by amino-acid racemase: OKW85_01570.
L-Ornithine <=> D-Ornithine (R00672, EC 5.1.1.10). Catalysed by amino-acid racemase: OKW85_01570.
D-Phenylalanine <=> Phenylpyruvate. D-Phenylalanine + 2-Oxoglutarate <=> Phenylpyruvate + D-Glutamate (R01582, EC 2.6.1.21). Catalysed by D-alanine transaminase: OKW85_02220.
L-Cysteine <=> D-Cysteine (R00903, EC 5.1.1.10). Catalysed by amino-acid racemase: OKW85_01570.
LL-2,6-Diaminoheptanedioate <=> meso-2,6-Diaminoheptanedioate (R02735, EC 5.1.1.7). Catalysed by diaminopimelate epimerase: dapF (OKW85_08265).
meso-2,6-Diaminoheptanedioate => L-Lysine. meso-2,6-Diaminoheptanedioate <=> L-Lysine + CO2 (R00451, EC 4.1.1.20). Catalysed by diaminopimelate decarboxylase: OKW85_04300.
L-Lysine <=> D-Lysine (R00460, EC 5.1.1.10). Catalysed by amino-acid racemase: OKW85_01570.
D-Lysine => 6-Amino-2-oxohexanoate. D-Lysine + 2-Oxo acid <=> 6-Amino-2-oxohexanoate + D-Amino acid (R02851, EC 2.6.1.21). Catalysed by D-alanine transaminase: OKW85_02220.
